Organism: Oropetium thomaeum
Source: MapMan bin assignment (PLAZA 5.0)

Genes assigned to this bin (3):
- Ot_Chr1_g19114
- Ot_Chr5_g14118
- Ot_Chr3_g17757

MapMan bin: Coenzyme metabolism > tetrahydrofolate metabolism > p-aminobenzoate biosynthesis > aminodeoxychorismate lyase
Identifier: 7.5.1.2
Parent bin: Coenzyme metabolism > tetrahydrofolate metabolism > p-aminobenzoate biosynthesis
